One subsystem of Gut microbiome atlas model msp_1310, a genome-scale metabolic model of unclassified Flavonifractor (metagenomic species pangenome msp_1310): 6 reactions.
The model file names no subsystems; reactions are grouped by the subsystem or pathway that their identifiers have in BiGG, VMH, KEGG or MetaCyc, so a group may be only a fragment of its pathway.

1. UDP-D-galactopyranose furanomutase, EC 5.4.99.9
   UDP-galactose <-> UDP-D-galacto-1,4-furanose  (cytosol)

2. ATP:D-galactose 1-phosphotransferase, EC 2.7.1.6
   ATP + Galactose -> ADP + D-Galactose 1-phosphate  (cytosol)

3. ATP:D-tagatose-6-phosphate 1-phosphotransferase, EC 2.7.1.11, 2.7.1.144, 2.7.1.145, 2.7.1.56
   ATP + D-Tagatose 6-phosphate -> ADP + D-Tagatose 1,6-biphosphate  (cytosol)

4. ITP:D-Tagatose 6-phosphate 1-phosphotransferase, EC 2.7.1.11
   ITP + D-Tagatose 6-phosphate <-> IDP + D-Tagatose 1,6-biphosphate  (cytosol)

5. CTP:D-Tagatose 6-phosphate 1-phosphotransferase, EC 2.7.1.11
   CTP + D-Tagatose 6-phosphate -> CDP + D-Tagatose 1,6-biphosphate  (cytosol)

6. UTP:D-Tagatose 6-phosphate 1-phosphotransferase, EC 2.7.1.11
   UTP + D-Tagatose 6-phosphate -> UDP + D-Tagatose 1,6-biphosphate  (cytosol)

Subsystem: Galactose metabolism